# Protein homeostasis > ubiquitin-proteasome system > ubiquitin-fold protein deconjugation > ubiquitin deconjugation > UBP deubiquitinase activities > deubiquitinase (UBP24)

Organism: Chenopodium quinoa
Source: MapMan bin assignment (MapMan store resource 546)

Genes assigned to this bin (2):
- aur62014380-ra
- aur62019122-ra

Identifier: 19.2.3.1.1.9
Parent bin: Protein homeostasis > ubiquitin-proteasome system > ubiquitin-fold protein deconjugation > ubiquitin deconjugation > UBP deubiquitinase activities
